One subsystem of EMBL GEMs Streptomyces vitaminophilus DSM 41686, a genome-scale metabolic model of Streptomyces vitaminophilus DSM 41686: 79 reactions and 61 genes.
The model file names no subsystems; reactions are grouped by the subsystem or pathway that their identifiers have in BiGG, VMH, KEGG or MetaCyc, so a group may be only a fragment of its pathway.

reaction | equation | compartment | EC | gene rule | PMID
Adenosine deaminase | Adenosine + H+ + H2O → Inosine + Ammonium | cytosol | 3.5.4.4 | WP_018381969.1 or WP_018384153.1 or WP_018384730.1 | -
Inosine hydrolase | H2O + Inosine → Hypoxanthine + D-Ribose | cytosol | 3.2.2.8 | WP_018383002.1 | -
Hypoxanthine dehydrogenase | H2O + Hypoxanthine + Nicotinamide adenine dinucleotide → H+ + Nicotinamide adenine dinucleotide - reduced + Xanthine | cytosol | 1.17.1.4 | WP_018383210.1 or WP_018384374.1 | -
Purine-nucleoside phosphorylase (Xanthosine) | Phosphate + Xanthosine ⇌ Alpha-D-Ribose 1-phosphate + Xanthine | cytosol | 2.4.2.1 | WP_018381948.1 | -
Purine-nucleoside phosphorylase (Adenosine) | Adenosine + Phosphate ⇌ Adenine + Alpha-D-Ribose 1-phosphate | cytosol | 2.4.2.1 | WP_018381948.1 | -
Adenine phosphoribosyltransferase | Adenine + 5-Phospho-alpha-D-ribose 1-diphosphate → AMP + Diphosphate | cytosol | 2.4.2.8 | WP_018382180.1 | -
Purine-nucleoside phosphorylase (Deoxyadenosine) | Deoxyadenosine + Phosphate ⇌ 2-Deoxy-D-ribose 1-phosphate + Adenine | cytosol | 2.4.2.1 | WP_018381948.1 | -
Deoxyuridine phosphorylase | Deoxyuridine + Phosphate ⇌ 2-Deoxy-D-ribose 1-phosphate + Uracil | cytosol | 2.4.2.4 | - | -
Purine-nucleoside phosphorylase (Deoxyguanosine) | Deoxyguanosine + Phosphate ⇌ 2-Deoxy-D-ribose 1-phosphate + Guanine | cytosol | 2.4.2.4 | WP_018381948.1 | -
Purine-nucleoside phosphorylase (Deoxyinosine) | Deoxyinosine + Phosphate ⇌ 2-Deoxy-D-ribose 1-phosphate + Hypoxanthine | cytosol | 2.4.2.4 | WP_018381948.1 | -
Thymidine phosphorylase | Phosphate + Thymidine ⇌ 2-Deoxy-D-ribose 1-phosphate + Thymine | cytosol | 2.4.2.4 | WP_018381975.1 | -
Hypoxanthine phosphoribosyltransferase (Hypoxanthine) | Hypoxanthine + 5-Phospho-alpha-D-ribose 1-diphosphate → IMP + Diphosphate | cytosol | 2.4.2.8 | WP_040912134.1 | -
Purine-nucleoside phosphorylase (Inosine) | Inosine + Phosphate ⇌ Hypoxanthine + Alpha-D-Ribose 1-phosphate | cytosol | 2.4.2.15 | WP_018381948.1 | -
Purine-nucleoside phosphorylase (Guanosine) | Guanosine + Phosphate ⇌ Guanine + Alpha-D-Ribose 1-phosphate | cytosol | 2.4.2.15 | WP_018381948.1 | -
Guanine deaminase | Guanine + H+ + H2O → Ammonium + Xanthine | cytosol | 3.5.4.3 | WP_018383212.1 | -
Xanthine dehydrogenase | H2O + Nicotinamide adenine dinucleotide + Xanthine → H+ + Nicotinamide adenine dinucleotide - reduced + Urate | cytosol | 1.17.1.4 | WP_018383210.1 or WP_018384374.1 | -
Guanine phosphoribosyltransferase | Guanine + 5-Phospho-alpha-D-ribose 1-diphosphate → GMP + Diphosphate | cytosol | 2.4.2.8 | WP_018382180.1 | -
Guanylate kinase (GMP:ATP) | ATP + GMP ⇌ ADP + GDP | cytosol | 2.7.4.8 | WP_040912169.1 | -
Pyrimidine-nucleoside phosphorylase (uracil) | Phosphate + Uridine ⇌ Alpha-D-Ribose 1-phosphate + Uracil | cytosol | 2.4.2.3 | WP_018384715.1 | -
Pyrimidine oxygenase | H+ + Nicotinamide adenine dinucleotide - reduced + O2 + Uracil → Nicotinamide adenine dinucleotide + Ureidoacrylate peracid | cytosol | - | WP_018382878.1 and WP_018385152.1 | -
Peroxyureidoacrylate hydrolase | H2O + Ureidoacrylate peracid → Carbamate + H+ + Peroxyaminoacrylate | cytosol | 3.5.1.110 | WP_018382986.1 | -
Carbamate deaminase | Carbamate + 2 H+ → CO2 + Ammonium | cytosol | 4.2.1.104 | none (spontaneous) | -
Peroxyaminoacrylate reductase | Nicotinamide adenine dinucleotide - reduced + Peroxyaminoacrylate → 3-Aminoacrylate + H2O + Nicotinamide adenine dinucleotide | cytosol | - | WP_018383345.1 or WP_040911949.1 | -
3-aminoacrylate hydrolase | 3-Aminoacrylate + H+ + H2O → Malonate semialdehyde + Ammonium | cytosol | 3.5.1.- | - | -
Uracil phosphoribosyltransferase | 5-Phospho-alpha-D-ribose 1-diphosphate + Uracil → Diphosphate + UMP | cytosol | 2.4.2.9 | WP_018382154.1 or WP_018386642.1 | -
UMP kinase | ATP + UMP ⇌ ADP + UDP | cytosol | 2.7.4.4 | WP_026220000.1 or WP_026220343.1 | -
Adenylate kinase | AMP + ATP ⇌ 2 ADP | cytosol | 2.7.4.3 | WP_018382546.1 | -
Adentylate kinase (GTP) | AMP + GTP ⇌ ADP + GDP | cytosol | 2.7.4.4 | WP_018382546.1 | -
Adenosine kinase | Adenosine + ATP → ADP + AMP + H+ | cytosol | 2.7.1.74 | WP_018382546.1 or WP_018382591.1 | -
Ap4A synthetase | 2 ATP + H+ → P1,P4-Bis(5'-adenosyl) tetraphosphate + Diphosphate | cytosol | 2.7.7 | WP_018385797.1 | -
Ap4A hydrolase | P1,P4-Bis(5'-adenosyl) tetraphosphate + H2O → 2 ADP + 2 H+ | cytosol | 3.6.1.41 | WP_018384415.1 | -
ATP amine hydrolysis (spontaneous) | ATP + H+ + H2O → ITP + Ammonium | cytosol | 3.5.4.18 | none (spontaneous) | -
Adentylate kinase (ITP) | AMP + ITP ⇌ ADP + IDP | cytosol | - | WP_018382546.1 | -
Nucleoside-triphosphatase (ITP) | H2O + ITP → H+ + IDP + Phosphate | cytosol | 3.6.1.5 | WP_018383193.1 or WP_018384301.1 | -
Nucleoside triphosphate pyrophosphorylase (itp) | H2O + ITP → H+ + IMP + Diphosphate | cytosol | 3.6.1.8 | WP_018383950.1 | -
Cytosine deaminase | Cytosine + H+ + H2O → Ammonium + Uracil | cytosol | 3.5.4.1 | WP_018385552.1 or WP_051087651.1 | -
Cytidine deaminase | Cytidine + H+ + H2O → Ammonium + Uridine | cytosol | 3.5.4.5 | WP_018381976.1 or WP_018382116.1 | -
Cytidylate kinase (CMP) | ATP + CMP ⇌ ADP + CDP | cytosol | 2.7.4.25 | WP_026220000.1 | -
Nucleoside-diphosphate kinase (ATP:CDP) | ATP + CDP ⇌ ADP + CTP | cytosol | 2.7.4.6 | WP_018385590.1 | -
Nucleoside-triphosphatase (CTP) | CTP + H2O → CDP + H+ + Phosphate | cytosol | 3.6.1.5 | WP_018383193.1 or WP_018384301.1 | -
Ribonucleoside-diphosphate reductase (CDP) | CDP + Reduced thioredoxin → DCDP + H2O + Oxidized thioredoxin | cytosol | 1.17.4.1 | WP_018384191.1 or WP_018384432.1 or WP_026219979.1 or (WP_018381907.1 and WP_018381908.1) | -
Cytidylate kinase (dCMP) | ATP + DCMP ⇌ ADP + DCDP | cytosol | 2.7.4.25 | WP_026220000.1 | -
Nucleoside-diphosphate kinase (ATP:dCDP) | ATP + DCDP ⇌ ADP + DCTP | cytosol | 2.7.4.6 | WP_018385590.1 | -
DCTP deaminase | DCTP + H+ + H2O → DUTP + Ammonium | cytosol | 3.5.4.13 | WP_018385885.1 | -
DUTP diphosphatase | DUTP + H2O → DUMP + H+ + Diphosphate | cytosol | 3.6.1.23 | WP_018382790.1 or WP_018384143.1 | -
Nucleoside-diphosphate kinase (ATP:dUDP) | ATP + DUDP ⇌ ADP + DUTP | cytosol | 2.7.4.6 | WP_018385590.1 | -
Nucleoside triphosphate pyrophosphorylase (dctp) | DCTP + H2O → DCMP + H+ + Diphosphate | cytosol | 3.6.1.65 | WP_018384143.1 or WP_018385080.1 or WP_018386739.1 or WP_026220724.1 or WP_058032791.1 | -
Nucleoside triphosphate pyrophosphorylase (ctp) | CTP + H2O → CMP + H+ + Diphosphate | cytosol | 3.6.1.8 | WP_018385080.1 or WP_018386739.1 or WP_026220724.1 or WP_058032791.1 | -
Ribonucleoside-triphosphate reductase (CTP) (flavodoxin) | CTP + Flavodoxin (reduced) - obsolete → DCTP + H2O + Flavodoxin (oxidized) - obsolete | cytosol | - | - | -
Deoxyadenosine deaminase | Deoxyadenosine + H+ + H2O → Deoxyinosine + Ammonium | cytosol | 3.5.4.4 | WP_018384153.1 or WP_018384730.1 | -
Deoxycytidine deaminase | Deoxycytidine + H+ + H2O → Deoxyuridine + Ammonium | cytosol | 3.5.4.5 | WP_018382116.1 | -
Diguanylate cyclase | 2 GTP → 2 Diphosphate + Cyclic diguanosine monophosphate | cytosol | - | WP_018381525.1 or WP_018381526.1 or WP_018382849.1 or WP_018385524.1 or WP_018385543.1 or WP_018386122.1 or WP_026219813.1 or WP_040911149.1 or WP_040911178.1 or WP_086019923.1 | -
GTP diphosphohydrolase | GTP + 2 H2O → GMP + 2 H+ + 2 Phosphate | cytosol | 3.6.1.5 | WP_018382179.1 | -
GTP amine hydrolysis (spontaneous) | GTP + H+ + H2O → Ammonium + XTP | cytosol | - | none (spontaneous) | -
Nucleoside triphosphate pyrophosphorylase (xtp) | H2O + XTP → H+ + Diphosphate + Xanthosine 5'-phosphate | cytosol | 3.6.1.66 | WP_018383950.1 | -
Linear diguanylate phosphodiesterase | H2O + 5-Phosphoguanylyl(3->5)guanosine → 2 GMP + H+ | cytosol | - | - | -
Nucleoside-diphosphate kinase (ATP:GDP) | ATP + GDP ⇌ ADP + GTP | cytosol | 2.7.4.6 | WP_018385590.1 | -
Nucleoside-diphosphate kinase (ATP:UDP) | ATP + UDP ⇌ ADP + UTP | cytosol | 2.7.4.6 | WP_018385590.1 | -
Nucleoside triphosphate pyrophosphorylase (utp) | H2O + UTP → H+ + Diphosphate + UMP | cytosol | 3.6.1.8 | WP_018385080.1 | -
Nicotinate-nucleotide adenylyltransferase | ATP + H+ + Nicotinate D-ribonucleotide ⇌ Deamino-NAD+ + Diphosphate | cytosol | 2.7.7.18 | WP_078500945.1 | -
Nucleoside-triphosphatase (GTP) | GTP + H2O → GDP + H+ + Phosphate | cytosol | 3.6.5.6 | WP_018383193.1 or WP_018384301.1 | -
Nucleoside triphosphate pyrophosphorylase (gtp) | GTP + H2O → GMP + H+ + Diphosphate | cytosol | 3.6.1.8 | WP_018385080.1 or WP_026220724.1 | -
Nucleoside triphosphate pyrophosphorylase (atp) | ATP + H2O → AMP + H+ + Diphosphate | cytosol | 3.6.1.8 | WP_018385080.1 | -
Nucleoside triphosphate tripolyhydrolase | GTP + H2O → Guanosine + Inorganic triphosphate | cytosol | - | WP_018386528.1 | -
Ribonucleoside-diphosphate reductase (ADP) | ADP + Reduced thioredoxin → DADP + H2O + Oxidized thioredoxin | cytosol | 1.17.4.1 | WP_018384191.1 or WP_018384432.1 or WP_026219979.1 or (WP_018381907.1 and WP_018381908.1) | -
Deoxyadenylate kinase | ATP + DAMP ⇌ ADP + DADP | cytosol | 2.7.4.3 | WP_018382546.1 or WP_040911431.1 | -
Nucleoside-diphosphate kinase (ATP:dADP) | ATP + DADP ⇌ ADP + DATP | cytosol | 2.7.4.6 | WP_018385590.1 | -
Nucleoside triphosphate pyrophosphorylase (datp) | DATP + H2O → DAMP + H+ + Diphosphate | cytosol | 3.6.1.19 | WP_018385080.1 or WP_026220724.1 | -
Ribonucleoside-diphosphate reductase (GDP) | GDP + Reduced thioredoxin → DGDP + H2O + Oxidized thioredoxin | cytosol | 1.17.4.1 | WP_018384191.1 or WP_018384432.1 or WP_026219979.1 or (WP_018381907.1 and WP_018381908.1) | -
Deoxyguanylate kinase (dGMP:ATP) | ATP + DGMP ⇌ ADP + DGDP | cytosol | 2.7.4.8 | WP_040912169.1 | -
Nucleoside-diphosphate kinase (ATP:dGDP) | ATP + DGDP ⇌ ADP + DGTP | cytosol | 2.7.4.6 | WP_018385590.1 | -
Nucleoside triphosphate pyrophosphorylase (dgtp) | DGTP + H2O → DGMP + H+ + Diphosphate | cytosol | 3.6.1.19 | WP_018385080.1 or WP_026220724.1 | -
Nucleoside triphosphate tripolyhydrolase | DGTP + H2O → Deoxyguanosine + Inorganic triphosphate | cytosol | 3.1.5.1 | WP_018386528.1 | -
Ribonucleoside-diphosphate reductase (UDP) | Reduced thioredoxin + UDP → DUDP + H2O + Oxidized thioredoxin | cytosol | 1.17.4.1 | WP_018384191.1 or WP_018384432.1 or WP_026219979.1 or (WP_018381907.1 and WP_018381908.1) | -
Thymidine kinase (ATP:thymidine) | ATP + Thymidine → ADP + DTMP + H+ | cytosol | 2.7.1.21 | - | -
DTMP kinase | ATP + DTMP ⇌ ADP + DTDP | cytosol | 2.7.4.9 | WP_018386179.1 | -
Nucleoside-diphosphate kinase (ATP:dTDP) | ATP + DTDP ⇌ ADP + DTTP | cytosol | 2.7.4.6 | WP_018385590.1 | -
Nucleoside triphosphate pyrophosphorylase (dttp) | DTTP + H2O → DTMP + H+ + Diphosphate | cytosol | 3.6.1.19 | WP_018384143.1 or WP_018385080.1 | -
Xanthosine hydrolase | H2O + Xanthosine → D-Ribose + Xanthine | cytosol | 3.2.2.1 | WP_018383002.1 | -

Genes: WP_018381969.1, WP_018384153.1, WP_018384730.1, WP_018382546.1, WP_018382591.1, WP_018382180.1, WP_018384415.1, WP_018385797.1, WP_018385552.1, WP_051087651.1, WP_018381976.1, WP_018382116.1, WP_026220000.1, WP_040911431.1, WP_018385885.1, WP_040912169.1, WP_018381525.1, WP_018381526.1, WP_018382849.1, WP_018385524.1, WP_018385543.1, WP_018386122.1, WP_026219813.1, WP_040911149.1, WP_040911178.1, WP_086019923.1, WP_018386179.1, WP_018382790.1, WP_018384143.1, WP_018382179.1, WP_018383212.1, WP_018383210.1, WP_018384374.1, WP_040912134.1, WP_018383002.1, WP_018385590.1, WP_078500945.1, WP_018383193.1, WP_018384301.1, WP_018385080.1, WP_026220724.1, WP_018383950.1, WP_018386739.1, WP_058032791.1, WP_018386528.1, WP_018383345.1, WP_040911949.1, WP_018381948.1, WP_018384715.1, WP_018382878.1, WP_018385152.1, WP_018384191.1, WP_018384432.1, WP_026219979.1, WP_018381907.1, WP_018381908.1, WP_018381975.1, WP_026220343.1, WP_018382154.1, WP_018386642.1, WP_018382986.1

Subsystem: Nucleotide Salvage Pathway